Nucleotide Metabolism in Skermanella aerolata KACC 11604 5416T 32
Subsystem of EMBL GEMs Skermanella aerolata KACC 11604 5416T 32, a genome-scale metabolic model of Skermanella aerolata KACC 11604 5416T 32. It holds 3 reactions and 3 genes.
The model file names no subsystems; reactions are grouped by the subsystem or pathway that their identifiers have in BiGG, VMH, KEGG or MetaCyc, so a group may be only a fragment of its pathway.

1. Adenylate kinase (Inorganic triphosphate) (ADK2), EC 2.7.4.3
   AMP + Inorganic triphosphate ⇌ ADP + Diphosphate  (cytosol)
   Genes: WP_044425937.1

2. CTP synthase  NH3 (CTPS1), EC 6.3.4.2
   ATP + Ammonium + UTP → ADP + CTP + 2 H+ + Phosphate  (cytosol)
   Genes: WP_044432025.1

3. 5-Methylcytosine aminohydrolase (MCSNAH), EC 3.5.4.1
   H+ + H2O + 5-Methylcytosine ⇌ Ammonium + Thymine  (cytosol)
   Genes: WP_084720585.1